A KEGG organism pathway
Organism: Cricetulus griseus (Chinese hamster) (Eukaryotes > Animals > Mammals > Rodents)
Projected from a reference pathway through KEGG orthologs, so not all of it need apply to this organism.

Reaction sequence 1
1) Ammonia => Carbamoyl phosphate. 2 ATP + Ammonia + CO2 + H2O <=> 2 ADP + Orthophosphate + Carbamoyl phosphate (R00149, EC 6.3.4.16). Catalysed by carbamoyl-phosphate synthase (ammonia): Cps1 (100760467).
2) Carbamoyl phosphate + L-Ornithine => L-Citrulline. Carbamoyl phosphate + L-Ornithine <=> Orthophosphate + L-Citrulline (R01398, EC 2.1.3.3). Catalysed by ornithine carbamoyltransferase: Otc (100761890).
3) L-Citrulline + L-Aspartate => N-(L-Arginino)succinate. ATP + L-Citrulline + L-Aspartate <=> AMP + Diphosphate + N-(L-Arginino)succinate (R01954, EC 6.3.4.5). Catalysed by argininosuccinate synthase: Ass1 (100762274).
4) N-(L-Arginino)succinate => L-Arginine + Fumarate. N-(L-Arginino)succinate <=> Fumarate + L-Arginine (R01086, EC 4.3.2.1). Catalysed by argininosuccinate lyase: Asl (100756687).
5) L-Arginine => L-Ornithine + Urea. L-Arginine + H2O <=> L-Ornithine + Urea (R00551, EC 3.5.3.1). Catalysed by arginase: Arg1 (100750727), Arg2 (100760459).

Reaction sequence 2 (genes listed for only part of it)
1) Ammonia => L-Glutamine. ATP + L-Glutamate + Ammonia <=> ADP + Orthophosphate + L-Glutamine (R00253, EC 6.3.1.2). Catalysed by glutamine synthetase: Glul (100689337), Glul (100764163).
2) L-Glutamine => Carbamoyl phosphate. 2 ATP + L-Glutamine + HCO3- + H2O <=> 2 ADP + Orthophosphate + L-Glutamate + Carbamoyl phosphate (R00575, EC 6.3.5.5). Catalysed by carbamoyl-phosphate synthase / aspartate carbamoyltransferase / dihydroorotase: Cad (100689232).
3) Carbamoyl phosphate => L-Citrulline. Reaction R01398 (Otc), as in step 2 of reaction sequence 1.
4) L-Citrulline => N-(L-Arginino)succinate. Reaction R01954 (Ass1), as in step 3 of reaction sequence 1.
5) N-(L-Arginino)succinate => L-Arginine. Reaction R01086 (Asl), as in step 4 of reaction sequence 1.
6) L-Arginine => CO2 + Ammonia. Reaction R13308. No gene is listed for this step.

Further reactions
* L-Glutamate => N-Acetyl-L-glutamate. Acetyl-CoA + L-Glutamate <=> CoA + N-Acetyl-L-glutamate (R00259, EC 2.3.1.1). Catalysed by N-acetylglutamate synthase: Nags (100752620).
* N-Acetylornithine => L-Ornithine. N-Acetylornithine + H2O <=> Acetate + L-Ornithine (R00669, EC 3.5.1.14). Catalysed by aminoacylase: 100765707.
* L-Glutamate <=> Ammonia. L-Glutamate + NAD+ + H2O <=> 2-Oxoglutarate + Ammonia + NADH + H+ (R00243, EC 1.4.1.3). Catalysed by glutamate dehydrogenase (NAD(P)+): Glud1 (100759948).
* L-Glutamate <=> Ammonia. L-Glutamate + NADP+ + H2O <=> 2-Oxoglutarate + Ammonia + NADPH + H+ (R00248, EC 1.4.1.3). Catalysed by glutamate dehydrogenase (NAD(P)+): Glud1.
* L-Arginine <=> L-Citrulline. 2 L-Arginine + 4 Oxygen + 3 NADPH + 3 H+ <=> 2 Nitric oxide + 2 L-Citrulline + 3 NADP+ + 4 H2O (R00557, EC 1.14.13.39). Catalysed by nitric-oxide synthase, brain: Nos1 (100758127); nitric-oxide synthase, inducible: Nos2 (100760062); nitric-oxide synthase, endothelial: Nos3 (100769961).
* L-Glutamine => Ammonia. L-Glutamine + H2O <=> L-Glutamate + Ammonia (R00256, EC 3.5.1.2, 6.3.5.5). Catalysed by glutaminase: Gls (100689202), Gls2 (100774486); carbamoyl-phosphate synthase / aspartate carbamoyltransferase / dihydroorotase: Cad.
* 2-Oxoglutarate => L-Glutamate. L-Alanine + 2-Oxoglutarate <=> Pyruvate + L-Glutamate (R00258, EC 2.6.1.2). Catalysed by alanine transaminase: Gpt (100760506), Gpt2 (100768176).
* 2-Oxoglutarate => L-Glutamate. L-Aspartate + 2-Oxoglutarate <=> Oxaloacetate + L-Glutamate (R00355, EC 2.6.1.1). Catalysed by aspartate aminotransferase, cytoplasmic: Got1l1 (100750547), Got1 (100762297); aspartate aminotransferase, mitochondrial: Got2 (100762838).

The pathway described above: Arginine biosynthesis - Cricetulus griseus (Chinese hamster)
KEGG pathway cge00220
Class: Metabolism > Amino acid metabolism

Modules complete in this genome
* Urea cycle (M00029)
* Arginine biosynthesis, ornithine => arginine (M00844)
